A KEGG organism pathway
Organism: Burkholderia semiarida (Prokaryotes > Bacteria > Betaproteobacteria > Burkholderia)
The steps and any description are KEGG's general ones. This genome's genes are matched to them by orthology.
Only part of this genome's gene assignments is listed here.

Reaction sequence 1
Step 1: L-Glutamate => gamma-L-Glutamyl-L-cysteine. ATP + L-Glutamate + L-Cysteine <=> ADP + Orthophosphate + gamma-L-Glutamyl-L-cysteine (R00894, EC 6.3.2.2). Catalysed by glutamate---cysteine ligase: R0290_08525, gshA (R0290_14805).
Step 2: gamma-L-Glutamyl-L-cysteine => Glutathione. ATP + gamma-L-Glutamyl-L-cysteine + Glycine <=> ADP + Orthophosphate + Glutathione (R00497, EC 6.3.2.3). Catalysed by glutathione synthase: gshB (R0290_14800).

Further reactions
- 5-Oxoproline => L-Glutamate. ATP + 5-Oxoproline + 2 H2O <=> ADP + Orthophosphate + L-Glutamate (R00251, EC 3.5.2.9). Catalysed by 5-oxoprolinase (ATP-hydrolysing) subunit A: pxpA (R0290_15715); 5-oxoprolinase (ATP-hydrolysing) subunit B: pxpB (R0290_15705).
- NADPH + Glutathione disulfide => NADP+ + Glutathione. 2 Glutathione + NADP+ <=> Glutathione disulfide + NADPH + H+ (R00115, EC 1.8.1.7). Catalysed by glutathione reductase (NADPH): gor (R0290_15525).
- Glutathione => Glutathione disulfide. Hydrogen peroxide + 2 Glutathione <=> Glutathione disulfide + 2 H2O (R00274, EC 1.11.1.9). Catalysed by glutathione peroxidase: R0290_10360.
- Glutathione => Cys-Gly + L-Glutamate. Glutathione + H2O <=> Cys-Gly + L-Glutamate (R00494, EC 3.4.19.13). Catalysed by gamma-glutamyltranspeptidase / glutathione hydrolase: R0290_13850, ggt (R0290_14890), ggt (R0290_25835), ggt (R0290_28535), R0290_30045.
- Cys-Gly => Glycine + L-Cysteine. Cys-Gly + H2O <=> L-Cysteine + Glycine (R00899, EC 3.4.11.1, 3.4.11.2). Catalysed by leucyl aminopeptidase: R0290_12660; aminopeptidase N: R0290_00535, pepN (R0290_04865).
- Glutathione + L-Amino acid => (5-L-Glutamyl)-L-amino acid + Cys-Gly. Glutathione + L-Amino acid <=> Cys-Gly + (5-L-Glutamyl)-L-amino acid (R01262, EC 2.3.2.2). Catalysed by gamma-glutamyltranspeptidase / glutathione hydrolase: R0290_13850, ggt, R0290_30045.
- RX + Glutathione => R-S-Glutathione. RX + Glutathione <=> Halide + R-S-Glutathione (R03522, EC 2.5.1.18). Catalysed by glutathione S-transferase: gstA (R0290_21985).
- R-S-Glutathione => R-S-Cysteinylglycine + L-Glutamate. R-S-Glutathione + H2O <=> R-S-Cysteinylglycine + L-Glutamate (R03916, EC 2.3.2.2). Catalysed by gamma-glutamyltranspeptidase / glutathione hydrolase: R0290_13850, ggt, R0290_30045.
- R-S-Cysteinylglycine => S-Substituted L-cysteine + Glycine. R-S-Cysteinylglycine + H2O <=> S-Substituted L-cysteine + Glycine (R04951, EC 3.4.11.1, 3.4.11.2). Catalysed by leucyl aminopeptidase: R0290_12660; aminopeptidase N: R0290_00535, pepN.
- NADP+ => NADPH. Isocitrate + NADP+ <=> 2-Oxoglutarate + CO2 + NADPH + H+ (R00267, EC 1.1.1.42). Catalysed by isocitrate dehydrogenase: R0290_12955.
- NADP+ => NADPH. 6-Phospho-D-gluconate + NADP+ <=> D-Ribulose 5-phosphate + CO2 + NADPH + H+ (R01528, EC 1.1.1.44). Catalysed by 6-phosphogluconate dehydrogenase: gndA (R0290_24350).
- NADP+ => NADPH. beta-D-Glucose 6-phosphate + NADP+ <=> D-Glucono-1,5-lactone 6-phosphate + NADPH + H+ (R02736, EC 1.1.1.363, 1.1.1.49). Catalysed by glucose-6-phosphate 1-dehydrogenase: zwf (R0290_04590), zwf (R0290_19540).

This pathway is Glutathione metabolism - Burkholderia semiarida.
KEGG pathway bser00480
Class: Metabolism > Metabolism of other amino acids

Modules complete in this genome
- Glutathione biosynthesis, glutamate => glutathione (M00118)
